Citrate cycle (TCA cycle) - Achromobacter sp. B7
KEGG pathway achb00020
Organism: Achromobacter sp. B7 (Prokaryotes > Bacteria > Betaproteobacteria > Achromobacter)
Projected from a reference pathway through KEGG orthologs, so not all of it need apply to this organism.
Class: Metabolism > Carbohydrate metabolism

The citrate cycle (TCA cycle, Krebs cycle) is an important aerobic pathway for the final steps of the oxidation of carbohydrates and fatty acids. The cycle starts with acetyl-CoA, the activated form of acetate, derived from glycolysis and pyruvate oxidation for carbohydrates and from beta oxidation of fatty acids. The two-carbon acetyl group in acetyl-CoA is transferred to the four-carbon compound of oxaloacetate to form the six-carbon compound of citrate. In a series of reactions two carbons in citrate are oxidized to CO2 and the reaction pathway supplies NADH for use in the oxidative phosphorylation and other metabolic processes. The pathway also supplies important precursor metabolites including 2-oxoglutarate. At the end of the cycle the remaining four-carbon part is transformed back to oxaloacetate. According to the genome sequence data, many organisms seem to lack genes for the full cycle, but contain genes for specific segments.

Citrate cycle (TCA cycle, Krebs cycle) (module M00009, complete in this genome):
(1) Acetyl-CoA + Oxaloacetate <=> Citrate. Citrate + CoA <=> Acetyl-CoA + H2O + Oxaloacetate (R00351, EC 2.3.3.1, 2.3.3.5). Catalysed by citrate synthase: DVB37_06410, DVB37_25700; 2-methylcitrate synthase: DVB37_06365.
(2) Citrate <=> Isocitrate. Citrate <=> cis-Aconitate + H2O (R01325, EC 4.2.1.3). Catalysed by aconitate hydratase: acnA (DVB37_17920), acnA (DVB37_22465); aconitate hydratase 2 / 2-methylisocitrate dehydratase: acnB (DVB37_17875). Then: Isocitrate <=> cis-Aconitate + H2O (R01900, EC 4.2.1.3). Catalysed by aconitate hydratase: acnA; aconitate hydratase 2 / 2-methylisocitrate dehydratase: acnB. Alternatively: Citrate <=> Isocitrate (R01324, EC 4.2.1.3). Catalysed by aconitate hydratase: acnA; aconitate hydratase 2 / 2-methylisocitrate dehydratase: acnB.
(3) Isocitrate => 2-Oxoglutarate. Isocitrate + NADP+ <=> Oxalosuccinate + NADPH + H+ (R01899, EC 1.1.1.42). Catalysed by isocitrate dehydrogenase: DVB37_04915, DVB37_14160. Then: Oxalosuccinate <=> 2-Oxoglutarate + CO2 (R00268, EC 1.1.1.42). Catalysed by isocitrate dehydrogenase: DVB37_04915, DVB37_14160. Alternatively: Isocitrate + NADP+ <=> 2-Oxoglutarate + CO2 + NADPH + H+ (R00267, EC 1.1.1.42). Catalysed by isocitrate dehydrogenase: DVB37_04915, DVB37_14160.
(4) 2-Oxoglutarate + Enzyme N6-(lipoyl)lysine => [Dihydrolipoyllysine-residue succinyltransferase] S-succinyldihydrolipoyllysine. 2-Oxoglutarate + Thiamin diphosphate <=> 3-Carboxy-1-hydroxypropyl-ThPP + CO2 (R00621, EC 1.2.4.2). Catalysed by 2-oxoglutarate dehydrogenase E1 component: DVB37_06480. Then: 3-Carboxy-1-hydroxypropyl-ThPP + Enzyme N6-(lipoyl)lysine <=> [Dihydrolipoyllysine-residue succinyltransferase] S-succinyldihydrolipoyllysine + Thiamin diphosphate (R03316, EC 1.2.4.2). Catalysed by 2-oxoglutarate dehydrogenase E1 component: DVB37_06480. Alternatively: 2-Oxoglutarate + Enzyme N6-(lipoyl)lysine <=> [Dihydrolipoyllysine-residue succinyltransferase] S-succinyldihydrolipoyllysine + CO2 (R01700, EC 1.2.4.2). Catalysed by 2-oxoglutarate dehydrogenase E1 component: DVB37_06480.
(5) [Dihydrolipoyllysine-residue succinyltransferase] S-succinyldihydrolipoyllysine <=> Succinyl-CoA + Enzyme N6-(dihydrolipoyl)lysine. Succinyl-CoA + Enzyme N6-(dihydrolipoyl)lysine <=> CoA + [Dihydrolipoyllysine-residue succinyltransferase] S-succinyldihydrolipoyllysine (R02570, EC 2.3.1.61). Catalysed by 2-oxoglutarate dehydrogenase E2 component (dihydrolipoamide succinyltransferase): DVB37_06485.
(6) Enzyme N6-(dihydrolipoyl)lysine <=> Enzyme N6-(lipoyl)lysine. Enzyme N6-(dihydrolipoyl)lysine + NAD+ <=> Enzyme N6-(lipoyl)lysine + NADH + H+ (R07618, EC 1.8.1.4). Catalysed by dihydrolipoyl dehydrogenase: lpdA (DVB37_06490), lpdA (DVB37_09960), lpdA (DVB37_10305), DVB37_12585, lpdA (DVB37_25545).
(7) Succinyl-CoA <=> Succinate. ATP + Succinate + CoA <=> ADP + Orthophosphate + Succinyl-CoA (R00405, EC 6.2.1.5). Catalysed by succinyl-CoA synthetase alpha subunit: DVB37_07485; succinyl-CoA synthetase beta subunit: DVB37_07480. Alternatively: Succinyl-CoA + Acetate <=> Acetyl-CoA + Succinate (R10343, EC 2.8.3.18). Catalysed by succinyl-CoA:acetate CoA-transferase: DVB37_20210.
(8) Succinate <=> Fumarate. Quinone + Succinate <=> Hydroquinone + Fumarate (R02164, EC 1.3.5.1). Catalysed by succinate dehydrogenase flavoprotein subunit: DVB37_06395; succinate dehydrogenase iron-sulfur subunit: DVB37_06400; succinate dehydrogenase cytochrome b subunit: sdhC (DVB37_06385); succinate dehydrogenase membrane anchor subunit: sdhD (DVB37_06390).
(9) Fumarate <=> (S)-Malate. (S)-Malate <=> Fumarate + H2O (R01082, EC 4.2.1.2). Catalysed by fumarate hydratase, class I: DVB37_03905; fumarate hydratase, class II: fumC (DVB37_04075).
(10) (S)-Malate <=> Oxaloacetate. (S)-Malate + NAD+ <=> Oxaloacetate + NADH + H+ (R00342, EC 1.1.1.37). Catalysed by malate dehydrogenase: DVB37_06375.

Pyruvate oxidation, pyruvate => acetyl-CoA (module M00307, complete in this genome):
(1) Pyruvate + Thiamin diphosphate => 2-(alpha-Hydroxyethyl)thiamine diphosphate. Pyruvate + Thiamin diphosphate <=> 2-(alpha-Hydroxyethyl)thiamine diphosphate + CO2 (R00014, EC 1.2.4.1). Catalysed by pyruvate dehydrogenase E1 component: mdeB (DVB37_06430), aceE (DVB37_09480), aceE (DVB37_10295).
(2) 2-(alpha-Hydroxyethyl)thiamine diphosphate + Enzyme N6-(lipoyl)lysine <=> [Dihydrolipoyllysine-residue acetyltransferase] S-acetyldihydrolipoyllysine + Thiamin diphosphate (R03270, EC 1.2.4.1). Catalysed by pyruvate dehydrogenase E1 component: mdeB, aceE.
(3) [Dihydrolipoyllysine-residue acetyltransferase] S-acetyldihydrolipoyllysine <=> Acetyl-CoA + Enzyme N6-(dihydrolipoyl)lysine. Acetyl-CoA + Enzyme N6-(dihydrolipoyl)lysine <=> CoA + [Dihydrolipoyllysine-residue acetyltransferase] S-acetyldihydrolipoyllysine (R02569, EC 2.3.1.12). Catalysed by pyruvate dehydrogenase E2 component (dihydrolipoyllysine-residue acetyltransferase): aceF (DVB37_10300), DVB37_25540.
* Alternative to steps 1-3: Pyruvate => Acetyl-CoA. Pyruvate + CoA + NAD+ <=> Acetyl-CoA + CO2 + NADH + H+ (R00209, EC 1.2.1.104). Catalysed by pyruvate dehydrogenase E1 component: mdeB, aceE; dihydrolipoyl dehydrogenase: lpdA, DVB37_12585; pyruvate dehydrogenase E2 component (dihydrolipoyllysine-residue acetyltransferase): aceF, DVB37_25540.
(4) Enzyme N6-(dihydrolipoyl)lysine <=> Enzyme N6-(lipoyl)lysine. Reaction R07618 (lpdA, DVB37_12585), as in step 6 of module M00009.

Further reactions:
* Oxaloacetate => Phosphoenolpyruvate. GTP + Oxaloacetate <=> GDP + Phosphoenolpyruvate + CO2 (R00431, EC 4.1.1.32). Catalysed by phosphoenolpyruvate carboxykinase (GTP): DVB37_09555.
* Oxaloacetate => Phosphoenolpyruvate. ITP + Oxaloacetate <=> IDP + Phosphoenolpyruvate + CO2 (R00726, EC 4.1.1.32). Catalysed by phosphoenolpyruvate carboxykinase (GTP): DVB37_09555.

Modules complete in this genome:
* Citrate cycle, first carbon oxidation, oxaloacetate => 2-oxoglutarate (M00010)
* Citrate cycle, second carbon oxidation, 2-oxoglutarate => oxaloacetate (M00011)
* Gluconeogenesis, oxaloacetate => fructose-6P (M00003)
* Citrate cycle (TCA cycle, Krebs cycle) (M00009)
* Pyruvate oxidation, pyruvate => acetyl-CoA (M00307)
* Methylcitrate cycle (M00982)
